# Butanoate metabolism - Chlorobium limicola
KEGG pathway cli00650
Organism: Chlorobium limicola (Prokaryotes > Bacteria > Chlorobiota > Chlorobium)
Derived from the reference map by orthology, which does not show that the pathway is active here.
Class: Metabolism > Carbohydrate metabolism

Reactions
- Succinate semialdehyde => Succinate. Succinate semialdehyde + NAD+ + H2O <=> Succinate + NADH + H+ (R00713, EC 1.2.1.16). Catalysed by succinate-semialdehyde dehydrogenase / glutarate-semialdehyde dehydrogenase: Clim_0388.
- Succinate semialdehyde => Succinate. Succinate semialdehyde + NADP+ + H2O <=> Succinate + NADPH + H+ (R00714, EC 1.2.1.16, 1.2.1.79). Catalysed by succinate-semialdehyde dehydrogenase / glutarate-semialdehyde dehydrogenase: Clim_0388.
- Succinate <=> Fumarate. Quinone + Succinate <=> Hydroquinone + Fumarate (R02164, EC 1.3.5.1). Catalysed by succinate dehydrogenase flavoprotein subunit: Clim_2344, Clim_2442; succinate dehydrogenase iron-sulfur subunit: Clim_2441, Clim_2343; succinate dehydrogenase cytochrome b subunit: Clim_2443, Clim_2342.
- Pyruvate => (S)-2-Acetolactate. (S)-2-Acetolactate + CO2 <=> 2 Pyruvate (R00226, EC 2.2.1.6). Catalysed by acetolactate synthase I/II/III large subunit: Clim_0741; acetolactate synthase I/III small subunit: Clim_0740.
- Pyruvate => Acetyl-CoA. 2 Reduced ferredoxin + Acetyl-CoA + CO2 + 2 H+ <=> 2 Oxidized ferredoxin + Pyruvate + CoA (R01196, EC 1.2.7.1, 1.2.7.11). Catalysed by 2-oxoglutarate/2-oxoacid ferredoxin oxidoreductase subunit alpha: Clim_0204, Clim_1123; 2-oxoglutarate/2-oxoacid ferredoxin oxidoreductase subunit beta: Clim_0203, Clim_1124; pyruvate-ferredoxin/flavodoxin oxidoreductase: Clim_0618.
- Glutaconyl-1-CoA => Crotonoyl-CoA. Glutaconyl-1-CoA <=> Crotonoyl-CoA + CO2 (R03028, EC 1.3.8.6, 7.2.4.5). Catalysed by carboxybiotin decarboxylase: Clim_0809, Clim_0886; glutaconyl-CoA/methylmalonyl-CoA decarboxylase subunit gamma: Clim_0887; glutaconyl-CoA/methylmalonyl-CoA decarboxylase subunit delta: Clim_0888.
- Succinyl-CoA <=> Succinate. Succinyl-CoA + Acetate <=> Acetyl-CoA + Succinate (R10343, EC 2.8.3.18). Catalysed by succinyl-CoA:acetate CoA-transferase: Clim_1025.
